Gluconeogenesis in Duganella guangzhouensis

Class: Carbohydrate biosynthesis. Proteins placed by automatic annotation (unreviewed entries).

Member: phosphoenolpyruvate carboxykinase (GTP) (EC 4.1.1.32). Genes: pckG (GJ699_10405, A0A6I2KWA5)
  oxaloacetate + GTP = phosphoenolpyruvate + GDP + CO2 [RHEA:10388]
Member: pyruvate, water dikinase (EC 2.7.9.2). Genes: ppsA (GJ699_08380, A0A6I2KVB7)
  pyruvate + ATP + H2O = phosphoenolpyruvate + AMP + phosphate + 2 H(+) [RHEA:11364]
Member: glucose-6-phosphate isomerase (EC 5.3.1.9). Genes: pgi (GJ699_05840, A0A6I2KVM4)
  alpha-D-glucose 6-phosphate = beta-D-fructose 6-phosphate [RHEA:11816]
Member: triose-phosphate isomerase (EC 5.3.1.1). Genes: tpiA (GJ699_03145, A0A6I2KU51)
  D-glyceraldehyde 3-phosphate = dihydroxyacetone phosphate [RHEA:18585]
